EMBL GEMs Bizionia echini DSM 23925: Valine, leucine, and isoleucine metabolism
Organism: Bizionia echini DSM 23925
8 reactions and 5 genes.
The model file names no subsystems; reactions are grouped by the subsystem or pathway that their identifiers have in BiGG, VMH, KEGG or MetaCyc, so a group may be only a fragment of its pathway.

1. 3-hydroxyisobutyryl-CoA hydrolase (3HBCOAHL), EC 3.1.2.4
   H2O + (S)-3-Hydroxyisobutyryl-CoA => CoA + H+ + 3-Hydroxy-2-methylpropanoate  (cytosol)

2. Acyl CoA dehydrogenase  isobutyryl CoA (ACOADH2), EC 1.3.99.2
   O2 + 2 Isobutyryl-CoA => 2 H2O + 2 2-Methylprop-2-enoyl-CoA  (cytosol)
   Genes: WP_092208024.1

3. Isoleucine transaminase (ILETA), EC 2.6.1.42
   2-Oxoglutarate + L-Isoleucine <=> (S)-3-Methyl-2-oxopentanoate + L-Glutamate  (cytosol)
   Genes: WP_092206832.1 or WP_092208908.1

4. Leucine transaminase (LEUTA), EC 2.6.1.67
   2-Oxoglutarate + L-Leucine <=> 4-Methyl-2-oxopentanoate + L-Glutamate  (cytosol)
   Genes: WP_092206832.1 or WP_092208908.1

5. L leucine dehydrogenase (LLEUDr), EC 1.4.1.9
   H2O + L-Leucine + NAD+ <=> 4-Methyl-2-oxopentanoate + H+ + NADH + Ammonium  (cytosol)
   Genes: WP_092207658.1

6. Valine transaminase (VALTA), EC 2.6.1.6
   2-Oxoglutarate + L-Valine <=> 3-Methyl-2-oxobutanoate + L-Glutamate  (cytosol)
   Genes: WP_092206832.1 or WP_092208908.1

7. Valine dehydrogenase (VALDHr), EC 1.4.1.23, 1.4.1.9
   H2O + NAD+ + L-Valine <=> 3-Methyl-2-oxobutanoate + H+ + NADH + Ammonium  (cytosol)
   Genes: WP_092207658.1

8. L-threonine deaminase (THRD_L), EC 4.3.1.19
   L-Threonine => 2-Oxobutanoate + Ammonium  (cytosol)
   Genes: WP_092206949.1

Genes: WP_092208024.1, WP_092206832.1, WP_092208908.1, WP_092207658.1, WP_092206949.1